# Citrate cycle (TCA cycle) - Lawsonella clevelandensis
KEGG pathway cbq00020
Organism: Lawsonella clevelandensis (Prokaryotes > Bacteria > Actinomycetota > Lawsonella)
Projected from a reference pathway through KEGG orthologs, so not all of it need apply to this organism.
Class: Metabolism > Carbohydrate metabolism

Citrate cycle, first carbon oxidation, oxaloacetate => 2-oxoglutarate (module M00010, complete in this genome):
(1) Oxaloacetate + Acetyl-CoA <=> Citrate. Citrate + CoA <=> Acetyl-CoA + H2O + Oxaloacetate (R00351, EC 2.3.3.1). Catalysed by citrate synthase: AL705_02360.
(2) Citrate <=> Isocitrate. Citrate <=> cis-Aconitate + H2O (R01325, EC 4.2.1.3). Catalysed by aconitate hydratase A / 2-methylisocitrate dehydratase: acnA (AL705_00220). Then: Isocitrate <=> cis-Aconitate + H2O (R01900, EC 4.2.1.3). Catalysed by aconitate hydratase A / 2-methylisocitrate dehydratase: acnA. Alternatively: Citrate <=> Isocitrate (R01324, EC 4.2.1.3). Catalysed by aconitate hydratase A / 2-methylisocitrate dehydratase: acnA.
(3) Isocitrate => 2-Oxoglutarate. Isocitrate + NADP+ <=> Oxalosuccinate + NADPH + H+ (R01899, EC 1.1.1.42). Catalysed by isocitrate dehydrogenase: AL705_06285. Then: Oxalosuccinate <=> 2-Oxoglutarate + CO2 (R00268, EC 1.1.1.42). Catalysed by isocitrate dehydrogenase: AL705_06285. Alternatively: Isocitrate + NADP+ <=> 2-Oxoglutarate + CO2 + NADPH + H+ (R00267, EC 1.1.1.42). Catalysed by isocitrate dehydrogenase: AL705_06285.

Citrate cycle (TCA cycle, Krebs cycle) (module M00009, partly present):
(1) Acetyl-CoA + Oxaloacetate <=> Citrate. Reaction R00351 (AL705_02360), as in step 1 of module M00010.
(2) Citrate <=> Isocitrate. Reaction R01325 (acnA), as in step 2 of module M00010. Then: Reaction R01900 (acnA), as in step 2 of module M00010. Alternatively: Reaction R01324 (acnA), as in step 2 of module M00010.
(3) Isocitrate => 2-Oxoglutarate. Reaction R01899 (AL705_06285), as in step 3 of module M00010. Then: Reaction R00268 (AL705_06285), as in step 3 of module M00010. Alternatively: Reaction R00267 (AL705_06285), as in step 3 of module M00010.
(4) 2-Oxoglutarate + Enzyme N6-(lipoyl)lysine => [Dihydrolipoyllysine-residue succinyltransferase] S-succinyldihydrolipoyllysine. 2-Oxoglutarate + Thiamin diphosphate <=> 3-Carboxy-1-hydroxypropyl-ThPP + CO2 (R00621, EC 1.2.4.2). Catalysed by multifunctional 2-oxoglutarate metabolism enzyme: kgd (AL705_01675). Then: 3-Carboxy-1-hydroxypropyl-ThPP + Enzyme N6-(lipoyl)lysine <=> [Dihydrolipoyllysine-residue succinyltransferase] S-succinyldihydrolipoyllysine + Thiamin diphosphate (R03316, EC 1.2.4.2). Catalysed by multifunctional 2-oxoglutarate metabolism enzyme: kgd. Alternatively: 2-Oxoglutarate + Enzyme N6-(lipoyl)lysine <=> [Dihydrolipoyllysine-residue succinyltransferase] S-succinyldihydrolipoyllysine + CO2 (R01700, EC 1.2.4.2). Catalysed by multifunctional 2-oxoglutarate metabolism enzyme: kgd.
(5) [Dihydrolipoyllysine-residue succinyltransferase] S-succinyldihydrolipoyllysine <=> Succinyl-CoA + Enzyme N6-(dihydrolipoyl)lysine. Succinyl-CoA + Enzyme N6-(dihydrolipoyl)lysine <=> CoA + [Dihydrolipoyllysine-residue succinyltransferase] S-succinyldihydrolipoyllysine (R02570, EC 2.3.1.61). Catalysed by multifunctional 2-oxoglutarate metabolism enzyme: kgd.
(6) Enzyme N6-(dihydrolipoyl)lysine <=> Enzyme N6-(lipoyl)lysine. Enzyme N6-(dihydrolipoyl)lysine + NAD+ <=> Enzyme N6-(lipoyl)lysine + NADH + H+ (R07618, EC 1.8.1.4). Catalysed by dihydrolipoyl dehydrogenase: AL705_03400.
(7) Succinyl-CoA <=> Succinate. ATP + Succinate + CoA <=> ADP + Orthophosphate + Succinyl-CoA (R00405, EC 6.2.1.5). Catalysed by succinyl-CoA synthetase alpha subunit: AL705_02255; succinyl-CoA synthetase beta subunit: AL705_02260.
(8) Succinate <=> Fumarate. Quinone + Succinate <=> Hydroquinone + Fumarate (R02164, EC 1.3.5.1). Catalysed by succinate dehydrogenase flavoprotein subunit: sdhA (AL705_03375); succinate dehydrogenase iron-sulfur subunit: AL705_03370.
(9) Fumarate <=> (S)-Malate. (S)-Malate <=> Fumarate + H2O (R01082, EC 4.2.1.2). Catalysed by fumarate hydratase, class I: AL705_01825; fumarate hydratase, class II: aspA (AL705_01820).
(10) (S)-Malate <=> Oxaloacetate. (S)-Malate + NAD+ <=> Oxaloacetate + NADH + H+ (R00342, EC 1.1.1.37). Catalysed by malate dehydrogenase: AL705_07105.

Further reactions:
* Pyruvate <=> Acetyl-CoA. 2 Reduced ferredoxin + Acetyl-CoA + CO2 + 2 H+ <=> 2 Oxidized ferredoxin + Pyruvate + CoA (R01196, EC 1.2.7.1). Catalysed by pyruvate ferredoxin oxidoreductase alpha subunit: porA (AL705_00700); pyruvate ferredoxin oxidoreductase beta subunit: AL705_00705; pyruvate ferredoxin oxidoreductase gamma subunit: AL705_00695.
* [Dihydrolipoyllysine-residue acetyltransferase] S-acetyldihydrolipoyllysine <=> Acetyl-CoA + Enzyme N6-(dihydrolipoyl)lysine. Acetyl-CoA + Enzyme N6-(dihydrolipoyl)lysine <=> CoA + [Dihydrolipoyllysine-residue acetyltransferase] S-acetyldihydrolipoyllysine (R02569, EC 2.3.1.12). Catalysed by pyruvate dehydrogenase E2 component (dihydrolipoyllysine-residue acetyltransferase): AL705_07615.
* Oxaloacetate => Phosphoenolpyruvate. GTP + Oxaloacetate <=> GDP + Phosphoenolpyruvate + CO2 (R00431, EC 4.1.1.32). Catalysed by phosphoenolpyruvate carboxykinase (GTP): AL705_05015, AL705_05300.
* Oxaloacetate => Phosphoenolpyruvate. ITP + Oxaloacetate <=> IDP + Phosphoenolpyruvate + CO2 (R00726, EC 4.1.1.32). Catalysed by phosphoenolpyruvate carboxykinase (GTP): AL705_05015, AL705_05300.

Modules complete in this genome:
* Citrate cycle, first carbon oxidation, oxaloacetate => 2-oxoglutarate (M00010)
* Gluconeogenesis, oxaloacetate => fructose-6P (M00003)
